DTDP-L-rhamnose biosynthesis in Rubrivivax gelatinosus IL144

Class: Carbohydrate biosynthesis. Proteins placed by automatic annotation (unreviewed entries).

Member: dTDP-4-dehydrorhamnose 3,5-epimerase (EC 5.1.3.13). Genes: rmlC (RGE_41410, I0HWU0)
  dTDP-4-dehydro-6-deoxy-alpha-D-glucose = dTDP-4-dehydro-beta-L-rhamnose [RHEA:16969]
Member: dTDP-4-dehydrorhamnose reductase (EC 1.1.1.133). Genes: rmlD (RGE_41430, I0HWU2)
  dTDP-beta-L-rhamnose + NADP(+) = dTDP-4-dehydro-beta-L-rhamnose + NADPH + H(+) [RHEA:21796]
